Malonyl-CoA biosynthesis in Allorhizobium ampelinum S4

Class: Lipid metabolism. Proteins placed by automatic annotation (unreviewed entries).

Sub-pathway: malonyl-CoA from acetyl-CoA
Step 1 of 1: biotin carboxylase (EC 6.3.4.14). Genes: accC (Avi_1787, B9JVK3), accC (Avi_7655, B9K5U1)
  N(6)-biotinyl-L-lysyl-[protein] + hydrogencarbonate + ATP = N(6)-carboxybiotinyl-L-lysyl-[protein] + ADP + phosphate + H(+) [RHEA:13501]
Step 1 of 1: acetyl-CoA carboxytransferase (EC 2.1.3.15). Genes: accA (Avi_4057, B9JTM4)
  N(6)-carboxybiotinyl-L-lysyl-[protein] + acetyl-CoA = N(6)-biotinyl-L-lysyl-[protein] + malonyl-CoA [RHEA:54728]
